MapMan bin: Cell wall organisation > lignin > monolignol biosynthesis
Species: Secale cereale
Database: MapMan bin assignment (PLAZA 5.0)
Identifier: 21.6.1
Parent bin: Cell wall organisation > lignin
Child terms with annotated genes: Cell wall organisation > lignin > monolignol biosynthesis > hydroxycinnamoyl-CoA:quinate/shikimate O-hydroxycinnamoyltransferase (HCT) (4); Cell wall organisation > lignin > monolignol biosynthesis > Cyt-P450 hydroxylase electron supply (2); Cell wall organisation > lignin > monolignol biosynthesis > p-coumaroyl shikimate/quinate 3'-hydroxylase (C3'H) (4); Cell wall organisation > lignin > monolignol biosynthesis > caffeoyl-CoA 3-O-methyltransferase (CCoA-OMT) (7); Cell wall organisation > lignin > monolignol biosynthesis > cinnamoyl-CoA reductase (CCR) (17); Cell wall organisation > lignin > monolignol biosynthesis > ferulate 5-hydroxylase (F5H) (13); Cell wall organisation > lignin > monolignol biosynthesis > caffeic acid O-methyltransferase (COMT) (4); Cell wall organisation > lignin > monolignol biosynthesis > cinnamyl-alcohol dehydrogenase (1); Cell wall organisation > lignin > monolignol biosynthesis > Cyt-P450 hydroxylase scaffold protein (MSBP) (6)

Cell wall organisation > lignin > monolignol biosynthesis > hydroxycinnamoyl-CoA:quinate/shikimate O-hydroxycinnamoyltransferase (HCT) (4):
GWHGASIY009577, GWHGASIY012779, GWHGASIY032137, GWHGASIY017675

Cell wall organisation > lignin > monolignol biosynthesis > Cyt-P450 hydroxylase electron supply (2):
GWHGASIY011229 GWHGASIY027950

Cell wall organisation > lignin > monolignol biosynthesis > p-coumaroyl shikimate/quinate 3'-hydroxylase (C3'H) (4):
GWHGASIY004048, GWHGASIY016295, GWHGASIY030429, GWHGASIY030432

Cell wall organisation > lignin > monolignol biosynthesis > caffeoyl-CoA 3-O-methyltransferase (CCoA-OMT) (7):
GWHGASIY020414, GWHGASIY021576, GWHGASIY022351, GWHGASIY026753, GWHGASIY030077, GWHGASIY042508, GWHGASIY043636

Cell wall organisation > lignin > monolignol biosynthesis > cinnamoyl-CoA reductase (CCR) (17):
GWHGASIY021374, GWHGASIY021375, GWHGASIY021721, GWHGASIY022504, GWHGASIY024565, GWHGASIY024570, GWHGASIY025665, GWHGASIY026344, GWHGASIY026345, GWHGASIY028565, GWHGASIY031412, GWHGASIY034120, GWHGASIY034123, GWHGASIY034124, GWHGASIY034125, GWHGASIY042204, GWHGASIY042216

Cell wall organisation > lignin > monolignol biosynthesis > ferulate 5-hydroxylase (F5H) (13):
- GWHGASIY000089
- GWHGASIY000091
- GWHGASIY000093
- GWHGASIY000160
- GWHGASIY002208
- GWHGASIY002213
- GWHGASIY011396
- GWHGASIY012873
- GWHGASIY012874
- GWHGASIY012876
- GWHGASIY013231
- GWHGASIY042082
- GWHGASIY042699

Cell wall organisation > lignin > monolignol biosynthesis > caffeic acid O-methyltransferase (COMT) (4):
- GWHGASIY023922
- GWHGASIY035513
- GWHGASIY039831
- GWHGASIY041530

Cell wall organisation > lignin > monolignol biosynthesis > cinnamyl-alcohol dehydrogenase (1):
- GWHGASIY031665

Cell wall organisation > lignin > monolignol biosynthesis > Cyt-P450 hydroxylase scaffold protein (MSBP) (6):
- GWHGASIY002147
- GWHGASIY002150
- GWHGASIY032406
- GWHGASIY033780
- GWHGASIY038040
- GWHGASIY038936
